Phytoene biosynthesis in Colletotrichum chlorophyti

Class: Carotenoid biosynthesis. Proteins placed by automatic annotation (unreviewed entries).

Sub-pathway: all-trans-phytoene from geranylgeranyl diphosphate
Step 1 of 1: 15-cis-phytoene synthase (EC 2.5.1.32); lycopene beta-cyclase (EC 5.5.1.19). Genes: CCHL11_00588 (A0A1Q8S550)
  2 (2E,6E,10E)-geranylgeranyl diphosphate = 15-cis-phytoene + 2 diphosphate [RHEA:34475]
  all-trans-lycopene = gamma-carotene [RHEA:32219]
  gamma-carotene = all-trans-beta-carotene [RHEA:32239]
